One subsystem of Pfreii (Penicillium-GEMs), a genome-scale metabolic model of Penicillium freii: 13 reactions and 14 genes.
The model file names no subsystems; reactions are grouped by the subsystem or pathway that their identifiers have in BiGG, VMH, KEGG or MetaCyc, so a group may be only a fragment of its pathway.

reaction | equation | compartment | EC | gene rule | PMID
threo-Ds-3-isopropylmalate dehydrogenase | (2R,3S)-3-isopropylmalate + NAD+ → H+ (PROTON_CCO-CYTOSOL) + (2S)-2-isopropyl-3-oxosuccinate + NADH | several | - | KUM66218.1 | -
no name ENZRXN-17263 | 2 pyruvate + H+ (PROTON_CCO-CYTOSOL) → (S)-2-acetolactate + CO2 | several | - | KUM63339.1 and KUM65367.1 | -
(R)-2,3-dihydroxy-3-methylbutanoate:NADP+ oxidoreductase (isomerizing) | H+ (PROTON_CCO-CYTOSOL) + (S)-2-acetolactate + NADPH → NADP+ + (2R)-2,3-dihydroxy-3-methylbutanoate | several | - | KUM58928.1 | -
no name ENZRXN-23036 | (2R)-2,3-dihydroxy-3-methylbutanoate → H2O + 3-methyl-2-oxobutanoate | several | - | KUM57099.1 or KUM64201.1 | -
no name ENZRXN0-6250 | 3-methyl-2-oxobutanoate + acetyl-CoA + H2O → H+ (PROTON_CCO-CYTOSOL) + (2S)-2-isopropylmalate + CoA | several | - | KUM64908.1 | -
3-isopropylmalate dehydratase | (2S)-2-isopropylmalate ⇌ H2O + 2-isopropylmaleate | several | - | KUM56426.1 | -
3-isopropylmalate dehydratase | (2R,3S)-3-isopropylmalate ⇌ H2O + 2-isopropylmaleate | several | - | KUM56426.1 | -
no name ENZRXN-22418 | 2-iminobutanoate + H2O + H+ (PROTON_CCO-CYTOSOL) → ammonium (AMMONIUM_CCO-CYTOSOL) + 2-oxobutanoate | several | - | KUM58454.1 | -
2-aceto-2-hydroxy-butyrate synthase | pyruvate + 2-oxobutanoate + H+ (PROTON_CCO-CYTOSOL) → (S)-2-aceto-2-hydroxybutanoate + CO2 | several | - | KUM63339.1 and KUM65367.1 | -
no name ACETOOHBUTREDUCTOISOM-ENZRXN | H+ (PROTON_CCO-CYTOSOL) + (S)-2-aceto-2-hydroxybutanoate + NADPH → NADP+ + (R)-2,3-dihydroxy-3-methylpentanoate | several | - | KUM58927.1 or KUM58928.1 | -
2,3-Dihydroxy-3-methylvalerate dehydratase | (R)-2,3-dihydroxy-3-methylpentanoate → (S)-3-methyl-2-oxopentanoate + H2O | several | - | - | -
no name ENZRXN-12276 | L-isoleucine (ILE_CCO-CYTOSOL) + 2-oxoglutarate ⇌ L-glutamate (GLT_CCO-CYTOSOL) + (S)-3-methyl-2-oxopentanoate | several | - | KUM60543.1 or KUM58872.1 | -
no name LEUAMINOTRANS-ENZRXN | L-leucine (LEU_CCO-CYTOSOL) + 2-oxoglutarate ⇌ 4-methyl-2-oxopentanoate + L-glutamate (GLT_CCO-CYTOSOL) | several | - | KUM60111.1 or KUM60122.1 | -

Subsystem: superpathway of branched chain amino acid biosynthesis